A KEGG organism pathway
Organism: Asticcacaulis excentricus (Prokaryotes > Bacteria > Alphaproteobacteria > Asticcacaulis)
Derived from the reference map by orthology, which does not show that the pathway is active here.

Genes
Astex_0770: endonuclease III [K10773; EC 3.2.2.-, 4.2.99.18]
Astex_3084: uracil-DNA glycosylase [K03648; EC 3.2.2.27]
Astex_1123: A/G-specific adenine glycosylase [K03575; EC 3.2.2.31]
Astex_2380: formamidopyrimidine-DNA glycosylase [K10563; EC 3.2.2.23, 4.2.99.18]
Astex_0753: HhH-GPD family protein [K01247; EC 3.2.2.21]
Astex_3472: DNA-3-methyladenine glycosylase I [K01246; EC 3.2.2.20]
Astex_3480: Uracil-DNA glycosylase superfamily [K03649; EC 3.2.2.28]
Astex_3127: Uracil-DNA glycosylase superfamily [K21929; EC 3.2.2.27]
Astex_0124: exodeoxyribonuclease III Xth [K01142; EC 3.1.11.2]
Astex_1501: exodeoxyribonuclease III Xth [K01142; EC 3.1.11.2]
Astex_0461: DNA polymerase I [K02335; EC 2.7.7.7]
Astex_2824: single-stranded-DNA-specific exonuclease RecJ [K07462; EC 3.1.-.-]
Astex_1668: DNA ligase, NAD-dependent [K01972; EC 6.5.1.2]

This pathway is Base excision repair - Asticcacaulis excentricus.
KEGG pathway aex03410
Class: Genetic Information Processing > Replication and repair
